pyrimidine salvage pathway

Organism: Quercus suber
Source: CorkoakCyc enzyme list, placed on PMN pathways by enzyme name (computationally predicted pathway/genome database)

Steps:
1. uridine + H2O => D-ribofuranose + uracil (EC 3.2.2.3; URIDINE-NUCLEOSIDASE-RXN)
   enzyme: uridine nucleosidase, encoded by LOC112018998, LOC112021184, LOC111983586, LOC111998117, LOC112014331
   follows step 3
2. 5-phospho-α-D-ribose 1-diphosphate + uracil => diphosphate + UMP (EC 2.4.2.9; URACIL-PRIBOSYLTRANS-RXN)
   enzyme: uracil phosphoribosyltransferase, encoded by LOC112018152, LOC111990815, LOC111991930, LOC111992151, LOC112021242, LOC112007858, LOC112007901, LOC112035544, LOC111986760
3. UMP + H2O => uridine + phosphate (EC 3.1.3.5; RXNQT-4150)
   no enzyme is linked to this step in the database
   follows step 4
4. uridine + GTP => H+ + UMP + GDP (EC 2.7.1.48; URKI-RXN)
   no enzyme is linked to this step in the database

Genes (14): LOC112018998, LOC112021184, LOC111983586, LOC111998117, LOC112014331, LOC112018152, LOC111990815, LOC111991930, LOC111992151, LOC112021242, LOC112007858, LOC112007901, LOC112035544, LOC111986760

Identifier: PWYQT-4445
Pathway class: Pyrimidine Nucleotide Biosynthesis
Linked pathways: 5-phospho-α-D-ribose 1-diphosphate -> PRPP biosynthesis; UMP -> UMP biosynthesis I

Summary (from the reference record of this pathway):
General background: Pyrimidine nucleotide are essential compounds required in a plethora of metabolic events that ensure normal growth, development and reproduction of plants [PMID 16669783]. As true for the nucleotides fabricated in the superpathway of purine nucleotides de novo biosynthesis I pyrimidines are produced in a energy consuming biosynthetic pathway (see UMP biosynthesis), hence plants have developed ways to recycle nucleosides and components in metabolic low-cost pathways such as in the pyrimidine salvage pathway (this pathway). It appears that a tight correlation exists in plants which connects pyrimidine de novo biosynthesis and salvage pathway in a coordinately regulated manner [PMID 15820655]. When cells are at rest the demand for nucleotides can be generally satisfied by reusing preformed nucleosides and bases through the corresponding salvage pathways. It has also been reported that in time of high requisition such as germination, pollen tube growth, flowering, and seed set the salvage pathway appears to be the preferred source for nucleotide production during the first few hours which only later on switches over to the de novo biosynthesis of pyrimidine nucleotides [PMID 14977572]. About the pathway: Uridine 5'-monophosphate (UMP) is the end product of the de novo biosynthesis. UMP can be recycled via two compounds involved in pyrimidine metabolism, i.e. the base uracil and the nucleoside uridine. Uracil is the only base that can be directly reused whereas pyrimidine nucleosides such as uridine and cytidine are restored to their corresponding nucleotides UMP and CMP, respectively [PMID 5075284]. The only enzyme that has been functionally characterized in the Arabidopsis pathway is the bi-functional uridine kinase/ uracil phosphoribosyltransferase (AtUK/UPRT1). The uridine kinase activity was found in the N-terminal region of the gene whereas the uracil phosphoribosyltransferase activity was located in the C-terminal region. The molecular function of UK, i.e. catalyzing the formation of uridine 5'-monophosphate (UMP) from uridine and adenine 5'-triphosphate (ATP) and UPRT, i.e. catalyzing the formation of UMP from uracil and phosphoribosyl-α-1-pyrophosphate (PRPP), respectively was confirmed in mutants and double mutants of E. coli [PMID 17143579]. It has been shown that certain enzymes involved in salvage pathways e.g. uracil phosphoribosyltransferase (UPRT) exist in small gene families in plants with the isoforms being differentially expressed either in the cytosol or plastids [PMID 15806101] [PMID 14593172]. The two other enzymes of the Arabidopsis pyrimidine salvage pathway, i.e. the pyrimidin specific 5'-nucleotidase (EC 3.1.3.5) and the uridine nucleosidase (EC 3.2.2.3) have not yet been cloned and remain to be characterized.
